DUMP biosynthesis in Ceyx cyanopectus

Class: Pyrimidine metabolism. Proteins placed by automatic annotation (unreviewed entries).

Sub-pathway: dUMP from dCTP (dUTP route)
Step 2 of 2: dUTP diphosphatase (EC 3.6.1.23). Genes: Dut (CEYCYA_R01291, A0A7L4N8C0)
  dUTP + H2O = dUMP + diphosphate + H(+) [RHEA:10248]
